Organism: Mus musculus (translated from human by orthology)
Modification: cleavage

Substrates and sites (the sources may list a subunit or partner of the modifying enzyme):
- F5: Arg707 [SIGNOR; PMID 10026263]; Arg1046 [SIGNOR; PMID 10026263]
- F8: Arg391 [SIGNOR; PMID 10350471]; Arg759 [SIGNOR; PMID 10350471]

Enzyme: F7
Protein name: Coagulation factor VII